A KEGG organism pathway
Organism: Neisseria sp. KEM232 (Prokaryotes > Bacteria > Betaproteobacteria > Neisseria)
Projected from a reference pathway through KEGG orthologs, so not all of it need apply to this organism.

Genes:
  rpoB (CGZ77_05165): DNA-directed RNA polymerase subunit beta [K03043; EC 2.7.7.6]
  rpoC (CGZ77_05160): DNA-directed RNA polymerase subunit beta' [K03046; EC 2.7.7.6]
  CGZ77_09365: DNA-directed RNA polymerase subunit alpha [K03040; EC 2.7.7.6]
  CGZ77_00920: DNA-directed RNA polymerase subunit omega [K03060; EC 2.7.7.6]

Name of this pathway: RNA polymerase - Neisseria sp. KEM232
KEGG pathway nek03020
Class: Genetic Information Processing > Transcription
